A KEGG organism pathway
Organism: Caprimulgus europaeus (Eurasian nightjar)
Derived from the reference map by orthology, which does not show that the pathway is active here.
Only part of this genome's gene assignments is listed here.

## Reactions
* Phosphatidylcholine => Linoleate. Phosphatidylcholine + H2O <=> 1-Acyl-sn-glycero-3-phosphocholine + Linoleate (R07064, EC 3.1.1.4). Catalysed by secretory phospholipase A2: PLA2G12A (306717998), PLA2G12B (306719593), LOC306721459 (306721459), PLA2G10 (306725728), PLA2G1B (306726715), PLA2G3 (306726768), LOC306728110 (306728110), LOC306728145 (306728145); phospholipase B1, membrane-associated: PLB1 (306727145); cytosolic phospholipase A2: LOC306722052 (306722052), LOC306722275 (306722275), PLA2G4F (306722475), LOC306722524 (306722524), LOC306722525 (306722525), LOC306722526 (306722526), LOC306722562 (306722562), PLA2G4A (306723732).
* Linoleate => 9(10)-EpOME. Linoleate + Oxygen + NADPH + H+ <=> 9(10)-EpOME + NADP+ + H2O (R07055, EC 1.14.14.1). Catalysed by cytochrome P450 family 2 subfamily C: LOC306719583 (306719583), LOC306720208 (306720208); cytochrome P450 family 3 subfamily A: LOC306726031 (306726031).
* Linoleate => 12(13)-EpOME. Linoleate + Oxygen + NADPH + H+ <=> 12(13)-EpOME + NADP+ + H2O (R07056, EC 1.14.14.1). Catalysed by cytochrome P450 family 2 subfamily C: LOC306719583, LOC306720208; cytochrome P450 family 3 subfamily A: LOC306726031.

This pathway is Linoleic acid metabolism - Caprimulgus europaeus (Eurasian nightjar).
KEGG pathway ceur00591
Class: Metabolism > Lipid metabolism
